(S)-allantoin degradation in Takifugu bimaculatus

Class: Nitrogen metabolism. Proteins placed by automatic annotation (unreviewed entries).

Sub-pathway: allantoate from (S)-allantoin
Step 1 of 1: allantoinase (EC 3.5.2.5). Genes: fugu_005919 (A0A4Z2B7Y4)
  (S)-allantoin + H2O = allantoate + H(+) [RHEA:17029]
